Pathway: Acarbose and validamycin biosynthesis - Winslowiella toletana
KEGG pathway eto00525
Organism: Winslowiella toletana (Prokaryotes > Bacteria > Enterobacteria > Winslowiella)
Projected from a reference pathway through KEGG orthologs, so not all of it need apply to this organism.
Class: Metabolism > Biosynthesis of other secondary metabolites

[Reactions]
  D-Glucose 1-phosphate => dTDP-glucose. dTTP + D-Glucose 1-phosphate <=> Diphosphate + dTDP-glucose (R02328, EC 2.7.7.24). Catalysed by glucose-1-phosphate thymidylyltransferase: rfbA (RIN69_21385).
  dTDP-glucose => dTDP-4-oxo-6-deoxy-D-glucose. dTDP-glucose <=> dTDP-4-oxo-6-deoxy-D-glucose + H2O (R06513, EC 4.2.1.46). Catalysed by dTDP-glucose 4,6-dehydratase: rffG (RIN69_21390).
